Glycine biosynthesis in Rhodopirellula islandica

Class: Amino-acid biosynthesis. Proteins placed by automatic annotation (unreviewed entries).

Sub-pathway: glycine from L-serine
Step 1 of 1: glycine hydroxymethyltransferase (EC 2.1.2.1). Genes: glyA (RISK_001502, A0A0J1BIA1)
  (6R)-5,10-methylene-5,6,7,8-tetrahydrofolate + glycine + H2O = (6S)-5,6,7,8-tetrahydrofolate + L-serine [RHEA:15481]
